L-serine biosynthesis in Pseudorhodobacter antarcticus

Class: Amino-acid biosynthesis. Proteins placed by automatic annotation (unreviewed entries).

Sub-pathway: L-serine from 3-phospho-D-glycerate
Step 1 of 3: phosphoglycerate dehydrogenase (EC 1.1.1.95). Genes: SAMN05216227_1004101 (A0A1H8C8K1)
  (2R)-3-phosphoglycerate + NAD(+) = 3-phosphooxypyruvate + NADH + H(+) [RHEA:12641]
Step 2 of 3: phosphoserine transaminase (EC 2.6.1.52). Genes: SAMN05216227_1004100 (A0A1H8CAQ6)
  O-phospho-L-serine + 2-oxoglutarate = 3-phosphooxypyruvate + L-glutamate [RHEA:14329]
Step 3 of 3: phosphoserine phosphatase (EC 3.1.3.3). Genes: SAMN05216227_100498 (A0A1H8C8B4)
  O-phospho-D-serine + H2O = D-serine + phosphate [RHEA:24873]
  O-phospho-L-serine + H2O = L-serine + phosphate [RHEA:21208]
